AMP biosynthesis via de novo pathway in Chryseobacterium hagamense

Class: Purine metabolism. Proteins placed by automatic annotation (unreviewed entries).

Sub-pathway: AMP from IMP
Step 1 of 2: adenylosuccinate synthase (EC 6.3.4.4). Genes: purA (CHA01nite_13110, A0A511YK39), purA (CHA01nite_31400, A0A511YQD4)
  IMP + L-aspartate + GTP = N(6)-(1,2-dicarboxyethyl)-AMP + GDP + phosphate + 2 H(+) [RHEA:15753]
Step 2 of 2: adenylosuccinate lyase (EC 4.3.2.2). Genes: CHA01nite_09760 (A0A511YJC2)
  N(6)-(1,2-dicarboxyethyl)-AMP = fumarate + AMP [RHEA:16853]
  (2S)-2-[5-amino-1-(5-phospho-beta-D-ribosyl)imidazole-4-carboxamido]succinate = 5-amino-1-(5-phospho-beta-D-ribosyl)imidazole-4-carboxamide + fumarate [RHEA:23920]
